A KEGG organism pathway
Organism: Lonsdalea britannica (Prokaryotes > Bacteria > Enterobacteria > Lonsdalea)
Projected from a reference pathway through KEGG orthologs, so not all of it need apply to this organism.

Genes:
* ddl (CKQ53_02425): D-alanine--D-alanine ligase [K01921; EC 6.3.2.4]
* CKQ53_08425: D-alanine--D-alanine ligase A [K01921; EC 6.3.2.4]
* alr (CKQ53_02195): alanine racemase [K01775; EC 5.1.1.1]
* CKQ53_02455: UDP-N-acetylmuramoyl-tripeptide--D-alanyl-D-alanine ligase [K01929; EC 6.3.2.10]
* CKQ53_02450: phospho-N-acetylmuramoyl-pentapeptide-transferase [K01000; EC 2.7.8.13]
* murG (CKQ53_02435): undecaprenyldiphospho-muramoylpentapeptide beta-N-acetylglucosaminyltransferase [K02563; EC 2.4.1.227]

This pathway is Vancomycin resistance - Lonsdalea britannica.
KEGG pathway lbq01502
Class: Human Diseases > Drug resistance: antimicrobial
